Pathway: Biosynthesis of enediyne antibiotics - Candidatus Pelagisphaera phototrophica
KEGG pathway ppht01059
Organism: Candidatus Pelagisphaera phototrophica (Prokaryotes > Bacteria > Verrucomicrobiota > Pelagisphaera)
Derived from the reference map by orthology, which does not show that the pathway is active here.
Class: Metabolism > Metabolism of terpenoids and polyketides

[Genes]
  GA004_12295: epoxide hydrolase 1 [K21159]
  GA004_17050: 50S ribosomal protein L11 methyltransferase [K21170]
